Methylglyoxal Metabolism in Saccharothrix espanaensis DSM 44229 type strain DSM 44229
Subsystem of EMBL GEMs Saccharothrix espanaensis DSM 44229 type strain DSM 44229, a genome-scale metabolic model of Saccharothrix espanaensis DSM 44229 type strain DSM 44229. It holds 5 reactions and 10 genes.
The model file names no subsystems; reactions are grouped by the subsystem or pathway that their identifiers have in BiGG, VMH, KEGG or MetaCyc, so a group may be only a fragment of its pathway.

1. Lacaldehyde reductase (R-propane-1,2-diol forming) (LCARR), EC 1.1.1.77
   H+ + D-Lactaldehyde + Nicotinamide adenine dinucleotide - reduced <-> (R)-Propane-1,2-diol + Nicotinamide adenine dinucleotide  (cytosol)
   Genes: WP_015102075.1

2. Methylglyoxal synthase (MGSA), EC 4.2.3.3
   Dihydroxyacetone phosphate -> Methylglyoxal + Phosphate  (cytosol)
   Genes: WP_041315393.1 (can also be spontaneous)

3. Aldose reductase (methylglyoxal) (ALR2), EC 1.1.1.-
   H+ + Methylglyoxal + Nicotinamide adenine dinucleotide phosphate - reduced -> Acetol + Nicotinamide adenine dinucleotide phosphate  (cytosol)
   Genes: WP_015099044.1 or WP_015100039.1 or WP_015105572.1 or WP_084672749.1

4. Lactoylglutathione lyase (LGTHL), EC 4.4.1.5
   Reduced glutathione + Methylglyoxal -> (R)-S-Lactoylglutathione  (cytosol)
   Genes: WP_015104006.1

5. Hydroxyacylglutathione hydrolase (GLYOX), EC 3.1.2.6
   H2O + (R)-S-Lactoylglutathione -> Reduced glutathione + H+ + D-Lactate  (cytosol)
   Genes: WP_015099899.1 or WP_015100076.1 or WP_084672864.1

Genes: WP_015099044.1, WP_015100039.1, WP_015105572.1, WP_084672749.1, WP_015099899.1, WP_015100076.1, WP_084672864.1, WP_015102075.1, WP_015104006.1, WP_041315393.1